D-galactonate degradation in Pararobbsia silviterrae

Class: Carbohydrate acid metabolism. Proteins placed by automatic annotation (unreviewed entries).

Sub-pathway: D-glyceraldehyde 3-phosphate and pyruvate from D-galactonate
Step 1 of 3: galactonate dehydratase (EC 4.2.1.6). Genes: dgoD (D7S86_21970, A0A494XKJ3)
  D-galactonate = 2-dehydro-3-deoxy-D-galactonate + H2O [RHEA:18649]
